Organism: Schrenkiella parvula
Source: MapMan bin assignment (PLAZA 5.0)

Genes assigned to this bin (1):
- Sp2g13460

MapMan bin: Cellular respiration > oxidative phosphorylation > NADH dehydrogenase complex > non-core modules > beta subcomplex > component NDUFB7
Identifier: 2.4.1.4.2.5
Parent bin: Cellular respiration > oxidative phosphorylation > NADH dehydrogenase complex > non-core modules > beta subcomplex
